MapMan bin: Chromatin organisation > nucleosome remodeling > SWI/SNF chromatin remodeling complexes > plant-specific components > component DSSP-related
Species: Selaginella moellendorffii
Database: MapMan bin assignment (PLAZA 5.0)
Identifier: 12.4.1.3.3
Parent bin: Chromatin organisation > nucleosome remodeling > SWI/SNF chromatin remodeling complexes > plant-specific components

Genes assigned to this bin (1):
- SMO356G0482
